# Macrococcoides caseolyticum 19Msa0499

Carbohydrate-active enzymes of this genome, by CAZy family (locus or protein name [GenBank protein]).
Taxonomy ID: 69966
Lineage: cellular organisms; Bacteria; Bacillati; Bacillota; Bacilli; Caryophanales; Staphylococcaceae; Macrococcoides
Glycoside Hydrolases (GH) in 14 proteins; GlycosylTransferases (GT) in 22 proteins; Polysaccharide Lyases (PL) in 1 proteins; Carbohydrate-Binding Modules (CBM) in 8 proteins

GH3 (1): KYI07_07010 (NagZ) [QYA36949.1]
GH13 (3): KYI07_00845 [QYA37843.2]; KYI07_11050 (TreC) [QYA37650.1]; KYI07_01635 [QYA37992.1]
GH23 (1): KYI07_12105 [QYA38977.1]
GH73 (2): KYI07_08150 [QYA37162.1]; KYI07_03485 [QYA38326.1]
GHnc (2): KYI07_04275 [QYA38476.1]; KYI07_03175 [QYA38269.1]
GHnc+CBM50 (1): KYI07_06105 [QYA36778.1]
GT2 (4): KYI07_03540 [QYA38337.1]; KYI07_03610 [QYA38350.1]; KYI07_03510 [QYA38331.1]; KYI07_04500 [QYA38521.1]
GT4 (7): KYI07_03600 [QYA38348.1]; KYI07_03565 [QYA38341.1]; KYI07_03655 [QYA38357.1]; KYI07_05610 (BshA) [QYA36681.1]; KYI07_03530 [QYA38335.1]; KYI07_03660 [QYA38358.1]; KYI07_03575 [QYA38343.1]
GT5 (1): KYI07_04235 [QYA38469.1]
GT26 (1): KYI07_03500 [QYA38329.1]
GT28 (2): KYI07_03410 [QYA38311.1]; KYI07_05415 [QYA36646.1]
GT35 (1): KYI07_04240 [QYA38470.1]
GT51 (3): KYI07_07855 [QYA37106.1]; KYI07_08950 [QYA37278.1]; KYI07_05570 [QYA36673.1]
GT119 (2): KYI07_03940 [QYA38413.1]; KYI07_09945 [QYA37454.1]
GT121 (1): KYI07_03670 [QYA38360.1]
PL9 (1): KYI07_11305 (fragment) [QYA38791.1]
CBM48+GH13 (2): KYI07_04220 (GlgB) [QYA38466.1]; KYI07_04215 (PulA) [QYA38465.1]
CBM50 (1): KYI07_05750 [QYA36709.1]
CBM50+CBM50 (1): KYI07_02675 [QYA38176.1]
CBM50+CBM50+CBM50 (1): KYI07_10310 [QYA37526.1]
CBM50+CBM50+GHnc (2): KYI07_09990 [QYA37462.1]; KYI07_09985 [QYA37461.1]